One subsystem of EMBL GEMs Defluviitalea phaphyphila Alg1, a genome-scale metabolic model of Defluviitalea phaphyphila Alg1: 23 reactions and 20 genes.
The model file names no subsystems; reactions are grouped by the subsystem or pathway that their identifiers have in BiGG, VMH, KEGG or MetaCyc, so a group may be only a fragment of its pathway.

- N2-Acetyl-L-ornithine + 2-Oxoglutarate <=> N-Acetyl-L-glutamate 5-semialdehyde + L-Glutamate in the cytosol. Acetylornithine transaminase (EC 2.6.1.11), encoded by WP_058485518.1.
- N-Acetyl-L-glutamate 5-semialdehyde + NADP+ + Phosphate <=> N-Acetyl-L-glutamyl 5-phosphate + H+ + NADPH in the cytosol. N-acetyl-g-glutamyl-phosphate reductase (EC 1.2.1.38), encoded by WP_058485765.1.
- Acetyl-CoA + L-Glutamate => N-Acetyl-L-glutamate + CoA + H+ in the cytosol. N-acetylglutamate synthase (EC 2.3.1.1), encoded by WP_058485523.1.
- N-Acetyl-L-glutamate + ATP => N-Acetyl-L-glutamyl 5-phosphate + ADP in the cytosol. Acetylglutamate kinase (EC 2.7.2.8), encoded by WP_058485522.1.
- ATP + L-Glutamate => ADP + L-Glutamate 5-phosphate in the cytosol. Glutamate 5-kinase (EC 2.7.2.11), encoded by WP_058485036.1.
- L-Glutamate 5-phosphate + H+ + NADPH => L-Glutamate 5-semialdehyde + NADP+ + Phosphate in the cytosol. Glutamate-5-semialdehyde dehydrogenase (EC 1.2.1.41), encoded by WP_058486666.1.
- L-Glutamate 5-semialdehyde => 1-Pyrroline-5-carboxylate + H+ + H2O in the cytosol. L-glutamate 5-semialdehyde dehydratase (spontaneous), spontaneous (no gene).
- 1-Pyrroline-5-carboxylate + 2 H+ + NADPH => NADP+ + L-Proline in the cytosol. Pyrroline-5-carboxylate reductase (EC 1.5.1.2), encoded by WP_058485413.1.
- 1-Pyrroline-5-carboxylate + 2 H+ + NADH => NAD+ + L-Proline in the cytosol. Pyrroline-5-carboxylate reductase(nadh) (EC 1.5.99.8), encoded by WP_058485413.1.
- L-Glutamate 5-phosphate + H+ + NADH => L-Glutamate 5-semialdehyde + NAD+ + Phosphate in the cytosol. Glutamate 5 semialdehyde dehydrogenase (EC 1.2.1.41), encoded by WP_058486666.1.
- S-Adenosyl-L-methionine + H+ => S-Adenosylmethioninamine + CO2 in the cytosol. Adenosylmethionine decarboxylase (EC 4.1.1.50), encoded by WP_058485699.1.
- S-Adenosylmethioninamine + Putrescine => 5-Methylthioadenosine + H+ + Spermidine in the cytosol. Spermidine synthase (EC 2.5.1.16), encoded by WP_058485697.1.
- 5-Methylthioadenosine + H2O => 5-Methylthio-D-ribose + Adenine in the cytosol. Methylthioadenosine nucleosidase (EC 3.2.2.9), encoded by WP_058485895.1.
- 2 ATP + L-Glutamine + H2O + Bicarbonate => 2 ADP + Carbamoyl phosphate + L-Glutamate + 2 H+ + Phosphate in the cytosol. Carbamoyl-phosphate synthase (glutamine-hydrolysing) (EC 6.3.5.5), encoded by (WP_058484856.1 and WP_058484857.1) or (WP_058485516.1 and WP_058485517.1).
- Carbamoyl phosphate + Ornithine <=> L-Citrulline + H+ + Phosphate in the cytosol. Ornithine carbamoyltransferase (EC 2.1.3.3), encoded by WP_058485593.1.
- L-Aspartate + ATP + L-Citrulline => AMP + N(omega)-(L-Arginino)succinate + H+ + Diphosphate in the cytosol. Argininosuccinate synthase (EC 6.3.4.5), encoded by WP_058485524.1.
- N(omega)-(L-Arginino)succinate <=> L-Arginine + Fumarate in the cytosol. Argininosuccinate lyase (EC 4.3.2.1), encoded by WP_058485525.1.
- L-Arginine + H+ => Agmatine + CO2 in the cytosol. Arginine decarboxylase (EC 4.1.1.19), encoded by WP_058485698.1.
- Agmatine + H2O => Putrescine + Urea in the cytosol. Agmatinase (EC 3.5.3.11), encoded by WP_058485696.1.
- H+ + Ornithine => CO2 + Putrescine in the cytosol. Ornithine Decarboxylase (EC 4.1.1.17), encoded by WP_058485698.1.
- 2-Oxoglutarate + Ornithine => L-Glutamate + L-Glutamate 5-semialdehyde in the cytosol. Ornithine transaminase (EC 2.6.1.13), encoded by WP_058485518.1.
- H2O + NAD+ + Succinic semialdehyde => 2 H+ + NADH + Succinate in the cytosol. Succinate-semialdehyde dehydrogenase (NAD) (EC 1.2.1.24), encoded by WP_058486623.1.
- H2O + NADP+ + Succinic semialdehyde => 2 H+ + NADPH + Succinate in the cytosol. Succinate-semialdehyde dehydrogenase (NADP) (EC 1.2.1.79), encoded by WP_058486623.1.

Genes: WP_058485522.1, WP_058485523.1, WP_058485518.1, WP_058485699.1, WP_058485696.1, WP_058485765.1, WP_058485698.1, WP_058485525.1, WP_058485524.1, WP_058484856.1, WP_058484857.1, WP_058485516.1, WP_058485517.1, WP_058486666.1, WP_058485036.1, WP_058485895.1, WP_058485593.1, WP_058485413.1, WP_058485697.1, WP_058486623.1

Subsystem: Arginine and proline metabolism